Organism: Marvinbryantia formatexigens DSM 14469. Proteins placed by automatic annotation (unreviewed entries).

Other members. Genes: BRYFOR_08830 (C6LJJ3)

Pathway: protein glycosylation (protein modification) in Marvinbryantia formatexigens DSM 14469.
